Organism: Oryza alta
Source: MapMan bin assignment (PLAZA 5.0)

Genes assigned to this bin (4):
GWHGAZTO020124, GWHGAZTO031079, GWHGAZTO071770, GWHGAZTO080749

MapMan bin: Protein translocation > mitochondrion > inner mitochondrion membrane TIM22 insertion system > component Tim13
Identifier: 23.2.4.5
Parent bin: Protein translocation > mitochondrion > inner mitochondrion membrane TIM22 insertion system
